AGORA2 Paenibacillus barengoltzii G22: Citric acid cycle
Organism: Paenibacillus barengoltzii G22
18 reactions and 22 genes.
Reactions are grouped by the subsystem they have in other AGORA2 strains.

1. aconitase (half-reaction A, Citrate hydro-lyase), EC 4.2.1.3
   Citrate <-> cis-Aconitate + H2O  (cytoplasm)
   Genes: g.31355.CDS.3179 and unknown gene
   MetaNetX MNXR443

2. aconitase (half-reaction B, Isocitrate hydro-lyase), EC 4.2.1.3
   cis-Aconitate + H2O <-> Isocitrate  (cytoplasm)
   Genes: g.31355.CDS.3179 and unknown gene
   MetaNetX MNXR30609

3. Isocitrate Dehydrogenase (NADP), EC 1.1.1.42
   Isocitrate + NADP+ -> 2-Oxoglutarate + CO2 + NADPH  (cytoplasm)
   Genes: 1235795.3.2333_7.peg

4. 2-oxoglutarate synthase (rev), EC 1.2.7.3
   CO2 + Reduced ferredoxin + Succinyl-CoA <-> 2-Oxoglutarate + CoA + Oxidized ferredoxin + H+  (cytoplasm)
   Genes: 1235795.3.1822_15.peg or 1235795.3.1823_14.peg
   MetaNetX MNXR84838

5. Oxaloacetate synthase, reversible, EC 2.3.3.1, 2.3.3.3, 4.1.3.7
   Citrate + CoA + H+ <-> Acetyl-CoA + H2O + Oxaloacetate  (cytoplasm)
   Genes: 1235795.3.2334.peg
   MetaNetX MNXR1298

6. (S)-Malate:FAD oxidoreductase, EC 1.1.5.4
   FAD + L-malate <-> FADH2 + Oxaloacetate  (cytoplasm)
   Genes: g.31355.CDS.4311
   MetaNetX MNXR82305

7. ITP oxaloacetate carboxy lyase adding ITP phosphoenolpyruvate forming, irreversible
   ITP(3-) + Oxaloacetate -> CO2 + IDP(3-) + Phosphoenolpyruvate  (cytoplasm)
   Genes: g.31355.CDS.1865

8. succinate dehyrdogenase, EC 1.3.99.1
   FADH2 + Ubiquinone-8 <-> FAD + Ubiquinol-8  (cytoplasm)
   Genes: ((g.31355.CDS.1361 or g.31355.CDS.458) and (g.31355.CDS.292 or g.31355.CDS.1882)) or g.31355.CDS.148
   MetaNetX MNXR84240

9. fumarate reductase, EC 1.3.99.1
   Fumarate + Menaquinol 8 -> Menaquinone 8 + Succinate  (cytoplasm)
   Genes: 1235795.3.344_22.peg or 1235795.3.345_23.peg
   MetaNetX MNXR26704

10. Malate dehydrogenase (menaquinone 8 as acceptor), EC 1.1.5.4
   L-malate + Menaquinone 8 -> Menaquinol 8 + Oxaloacetate  (cytoplasm)
   Genes: 1235795.3.4076_40.peg
   MetaNetX MNXR26688

11. succinate dehydrogenase (irreversible) (menaquinone8)
   Menaquinone 8 + Succinate -> Fumarate + Menaquinol 8  (cytoplasm)
   Genes: 1235795.3.1649_28.peg or 1235795.3.343_32.peg

12. fumarate reductase, EC 1.3.99.1
   2-Demethylmenaquinol 8 + Fumarate -> 2-Demethylmenaquinone 8 + Succinate  (cytoplasm)
   Genes: 1235795.3.344_22.peg or 1235795.3.345_23.peg
   MetaNetX MNXR69006

13. succinate dehydrogenase, EC 1.3.5.2
   FAD + Succinate <-> FADH2 + Fumarate  (cytoplasm)
   Genes: (g.31355.CDS.148 and (g.31355.CDS.1361 or g.31355.CDS.458) and (g.31355.CDS.1882 or g.31355.CDS.292)) or g.31355.CDS.2822 or g.31355.CDS.273
   MetaNetX MNXR82874

14. fumarate reductase, EC 1.3.99.1
   Fumarate + Ubiquinol-8 -> Ubiquinone-8 + Succinate  (cytoplasm)

15. succinate dehydrogenase (irreversible), EC 1.3.5.2
   Ubiquinone-8 + Succinate -> Fumarate + Ubiquinol-8  (cytoplasm)
   Genes: 1235795.3.1649_28.peg or 1235795.3.343_32.peg
   MetaNetX MNXR69008

16. Fumarase, EC 4.2.1.2
   Fumarate + H2O <-> L-malate  (cytoplasm)
   Genes: 1235795.3.2328_34.peg
   Rhea 12463; KEGG R01082; MetaNetX MNXR99705

17. Malate dehydrogenase (ubiquinone 8 as acceptor), EC 1.1.5.4
   L-malate + Ubiquinone-8 -> Oxaloacetate + Ubiquinol-8  (cytoplasm)
   Genes: 1235795.3.4076_40.peg
   MetaNetX MNXR69427

18. succinyl-CoA synthetase (ADP-forming), EC 6.2.1.5
   ATP + CoA + Succinate <-> ADP + phosphate + Succinyl-CoA  (cytoplasm)
   Genes: 1235795.3.1920_20.peg or 1235795.3.1921_21.peg
   MetaNetX MNXR4958

Genes: g.31355.CDS.3179, 1235795.3.344_22.peg, 1235795.3.345_23.peg, 1235795.3.2328_34.peg, 1235795.3.2333_7.peg, g.31355.CDS.4311, 1235795.3.4076_40.peg, g.31355.CDS.1865, 1235795.3.2334.peg, 1235795.3.1822_15.peg, 1235795.3.1823_14.peg, g.31355.CDS.148, g.31355.CDS.1361, g.31355.CDS.458, g.31355.CDS.1882, g.31355.CDS.292, g.31355.CDS.2822, g.31355.CDS.273, 1235795.3.1649_28.peg, 1235795.3.343_32.peg, 1235795.3.1920_20.peg, 1235795.3.1921_21.peg